One subsystem of EMBL GEMs Bacillus manliponensis JCM 15802, a genome-scale metabolic model of Bacillus manliponensis JCM 15802: 10 reactions and 16 genes.
The model file names no subsystems; reactions are grouped by the subsystem or pathway that their identifiers have in BiGG, VMH, KEGG or MetaCyc, so a group may be only a fragment of its pathway.

1. Fumarase, EC 4.2.1.2
   Fumarate + H2O ⇌ L-Malate  (cytosol)
   Genes: WP_034637010.1 or WP_034639152.1

2. Malate dehydrogenase, EC 1.1.1.37
   L-Malate + Nicotinamide adenine dinucleotide ⇌ H+ + Nicotinamide adenine dinucleotide - reduced + Oxaloacetate  (cytosol)
   Genes: WP_034639735.1

3. Citrate synthase, EC 2.3.3.3
   Acetyl-CoA + H2O + Oxaloacetate → Citrate + Coenzyme A + H+  (cytosol)
   Genes: WP_034639728.1

4. Aconitase, EC 4.2.1.3
   Citrate ⇌ Isocitrate  (cytosol)
   Genes: WP_034640032.1

5. Isocitrate dehydrogenase (NADP), EC 1.1.1.42
   Isocitrate + Nicotinamide adenine dinucleotide phosphate ⇌ 2-Oxoglutarate + CO2 + Nicotinamide adenine dinucleotide phosphate - reduced  (cytosol)
   Genes: WP_034639731.1

6. 2-Oxogluterate dehydrogenase, EC 2.3.1.61
   2-Oxoglutarate + Coenzyme A + Nicotinamide adenine dinucleotide → CO2 + Nicotinamide adenine dinucleotide - reduced + Succinyl-CoA  (cytosol)
   Genes: WP_034635841.1 and WP_034637731.1 and WP_034637735.1

7. Succinyl-CoA synthetase (ADP-forming), EC 6.2.1.5
   ATP + Coenzyme A + Succinate ⇌ ADP + Phosphate + Succinyl-CoA  (cytosol)
   Genes: WP_034635716.1 and WP_034635717.1

8. 2 oxoglutarate decarboxylase, EC 4.1.1.71
   2-Oxoglutarate + H+ → CO2 + Succinic semialdehyde  (cytosol)
   Genes: WP_034642811.1

9. Malate dehydrogenase (ubiquinone 8 as acceptor)
   L-Malate + Ubiquinone-8 → Oxaloacetate + Ubiquinol-8  (cytosol)
   Genes: WP_034637032.1

10. Succinate dehydrogenase, EC 1.3.5.1
   Flavin adenine dinucleotide reduced + Fumarate → Flavin adenine dinucleotide oxidized + Succinate  (cytosol)
   Genes: WP_034639880.1 and WP_034639882.1 and WP_034639884.1

Subsystem: Citric Acid Cycle